Protein homeostasis > ubiquitin-proteasome system > N-degron pathways > Pro/N-degron pathway > GID ubiquitination complex > component GID8
Zea mays, MapMan bin assignment (MapMan store resource 537)

Identifier: 19.2.1.3.1.8
Parent bin: Protein homeostasis > ubiquitin-proteasome system > N-degron pathways > Pro/N-degron pathway > GID ubiquitination complex

Genes assigned to this bin (2):
- LOC100273042 (LisH and RanBPM domains containing protein)
- LOC103633279 (protein GID8 homolog)
